Organism: Mycolicibacterium helvum. Proteins placed by automatic annotation (unreviewed entries).

Sub-pathway: phosphatidylethanolamine from CDP-diacylglycerol
Step 2 of 2: phosphatidylserine decarboxylase (EC 4.1.1.65). Genes: psd (MHEL_15390, A0A7I7T5A2)
  a 1,2-diacyl-sn-glycero-3-phospho-L-serine + H(+) = a 1,2-diacyl-sn-glycero-3-phosphoethanolamine + CO2 [RHEA:20828]

Pathway: phosphatidylethanolamine biosynthesis (phospholipid metabolism) in Mycolicibacterium helvum.
